Target: Socs2
Organism: Rattus norvegicus (translated from human by orthology)
Identifier: A0A0H2UHH1

Regulation collected from pathway and interaction resources:
Igf1r (Insulin-like growth factor 1 receptor) acts on Socs2 [HPRD, Lit-BM-17, PhosphoPoint; PMID 9727029]
Insr acts on Socs2 [HPRD, PhosphoPoint; PMID 10453981]
Ptk2 acts on Socs2 [HPRD, PhosphoPoint, SPIKE; PMID 16189514]
Signalling regulators without a cited paper, each activates Socs2: A6HJ62, F7EYG9, F7FAC1, Stat5b [Wang]
A6HJ62 induces transcription of Socs2 [ExTRI, SIGNOR, TFactS; PMID 12468433, 16293640, 22291912]
Stat5b induces transcription of Socs2 [ExTRI, GEREDB, TFactS; PMID 10630411, 16293640, 20702579]
Irf3 induces transcription of Socs2 [ExTRI, SIGNOR, TRRUST, DoRothEA confidence D; PMID 19779605, 22291912]
Foxp3 regulates transcription of Socs2 [HTRIdb; PMID 20554955]
Irf1 induces transcription of Socs2 [SIGNOR, TRRUST, DoRothEA confidence D; PMID 22291912]
Binding partners, no direction known: A6HL40 [HPRD, InnateDB, NetPath, SPIKE, Wang; PMID 16199887]; Cul5 [BioGRID, HINT, IntAct, Lit-BM-17; PMID 23897481, 23098073, 29997244, 30833792, 33961781, 28514442, 32814053, 21145461, 21980433]; Eloc [HINT, Lit-BM-17, SPIKE; PMID 16643902, 16675548, 19159283, 26121586, 31182716, 34857742, 37816714, 21980433, 23333304]; Eloc-ps4 [HINT, Lit-BM-17, SPIKE; PMID 16643902, 16675548, 19159283, 26121586, 31182716, 34857742, 37816714, 21980433, 23333304]; Socs2 [HINT, NetPath; PMID 26121586, 37816714, 16199887]